Pathway: Base excision repair - Macrococcus epidermidis
KEGG pathway mepi03410
Organism: Macrococcus epidermidis (Prokaryotes > Bacteria > Bacilli > Macrococcus)
Projected from a reference pathway through KEGG orthologs, so not all of it need apply to this organism.
Only part of this genome's gene assignments is listed here.
Class: Genetic Information Processing > Replication and repair

Base excision repair (BER) is the predominant DNA damage repair pathway for the processing of small base lesions, derived from oxidation and alkylation damages. BER is normally defined as DNA repair initiated by lesion-specific DNA glycosylases and completed by either of the two sub-pathways: short-patch BER where only one nucleotide is replaced and long-patch BER where 2-13 nucleotides are replaced. Each sub-pathway of BER relies on the formation of protein complexes that assemble at the site of the DNA lesion and facilitate repair in a coordinated fashion. This process of complex formation appears to provide an increase in specificity and efficiency to the BER pathway, thereby facilitating the maintenance of genome integrity by preventing the accumulation of highly toxic repair intermediates.

Genes:
* KFV12_08325: deoxyribonuclease IV [K01151; EC 3.1.21.2]
* KFV12_02460: DNA-3-methyladenine glycosylase I [K01246; EC 3.2.2.20]
* ligA (KFV12_10930): NAD-dependent DNA ligase LigA [K01972; EC 6.5.1.2]
* polA (KFV12_09230): DNA polymerase I [K02335; EC 2.7.7.7]
* mutY (KFV12_10655): A/G-specific adenine glycosylase [K03575; EC 3.2.2.31]
* KFV12_12455: uracil-DNA glycosylase [K03648; EC 3.2.2.27]
* KFV12_10635: DNA-3-methyladenine glycosylase [K03652; EC 3.2.2.21]
* recJ (KFV12_08715): single-stranded-DNA-specific exonuclease [K07462; EC 3.1.-.-]
* mutM (KFV12_09225): DNA-formamidopyrimidine glycosylase [K10563; EC 3.2.2.23, 4.2.99.18]
* nth (KFV12_07510): endonuclease III [K10773; EC 3.2.2.-, 4.2.99.18]
